Homologous recombination - Streptomyces changanensis
KEGG pathway schg03440
Organism: Streptomyces changanensis (Prokaryotes > Bacteria > Actinomycetota > Streptomyces)
Projected from a reference pathway through KEGG orthologs, so not all of it need apply to this organism.
Class: Genetic Information Processing > Replication and repair

Genes:
* NRO40_09730: single-stranded DNA-binding protein [K03111]
* NRO40_14970: single-stranded DNA-binding protein [K03111]
* recF (NRO40_14820): DNA replication/repair protein RecF [K03629]
* recO (NRO40_09055): DNA repair protein RecO [K03584]
* recR (NRO40_16130): recombination mediator RecR [K06187]
* recA (NRO40_22350): recombinase RecA [K03553]
* polA (NRO40_06665): DNA polymerase I [K02335; EC 2.7.7.7]
* ruvA (NRO40_04400): Holliday junction branch migration protein RuvA [K03550]
* ruvB (NRO40_04395): Holliday junction branch migration DNA helicase RuvB [K03551; EC 5.6.2.4]
* ruvC (NRO40_04405): crossover junction endodeoxyribonuclease RuvC [K01159; EC 3.1.21.10]
* recG (NRO40_21580): ATP-dependent DNA helicase RecG [K03655; EC 5.6.2.4]
* NRO40_10070: ATP-dependent RecD-like DNA helicase [K03581; EC 3.1.11.5]
* dnaE (NRO40_06930): DNA polymerase III subunit alpha [K02337; EC 2.7.7.7]
* dnaN (NRO40_14830): DNA polymerase III subunit beta [K02338; EC 2.7.7.7]
* holA (NRO40_09185): DNA polymerase III subunit delta [K02340; EC 2.7.7.7]
* NRO40_16420: DNA polymerase III subunit delta' [K02341; EC 2.7.7.7]
* NRO40_04480: 3'-5' exonuclease [K02342; EC 2.7.7.7]
* NRO40_05950: DEDDh family exonuclease [K02342; EC 2.7.7.7]
* NRO40_23805: 3'-5' exonuclease [K02342; EC 2.7.7.7]
* NRO40_04160: primosomal protein N' [K04066; EC 5.6.2.4]
